One subsystem of EMBL GEMs Legionella brunensis ATCC 43878, a genome-scale metabolic model of Legionella brunensis ATCC 43878: 7 reactions and 6 genes.
The model file names no subsystems; reactions are grouped by the subsystem or pathway that their identifiers have in BiGG, VMH, KEGG or MetaCyc, so a group may be only a fragment of its pathway.

1. Agmatine deaminase, EC 3.5.3.12
   Agmatine + H2O -> H+ + Ammonium + N-Carbamoylputrescine  (cytosol)

2. N-carbamoylputrescine amidohydrolase
   2 H+ + 2 H2O + N-Carbamoylputrescine -> Bicarbonate + Ammonium + Putrescine  (cytosol)
   Genes: WP_058441974.1

3. Allantoinase, EC 3.5.2.5
   Allantoin + H2O -> Allantoate + H+  (cytosol)
   Genes: WP_058441075.1

4. GLYCL 2, EC 2.1.2.10
   CO2 + 5,10-Methylenetetrahydrofolate + Nicotinamide adenine dinucleotide - reduced + Ammonium -> Glycine + Nicotinamide adenine dinucleotide + 5,6,7,8-Tetrahydrofolate  (cytosol)
   Genes: WP_058440323.1

5. Carboxylic acid dissociation
   CO2 + H2O <-> Carbonic acid  (cytosol)
   Genes: WP_058440155.1 or WP_058440500.1

6. Nitric Oxide reductase (cytochrome b) periplasmic
   Menaquinol 8 [cytosol] + 2 Nitric oxide [periplasm] -> Menaquinone 8 [cytosol] + H2O [periplasm] + Nitrous oxide [periplasm]
   Genes: WP_058443203.1

7. Ureidoglycolate hydrolase, EC 3.5.3.19
   2 H+ + H2O + (-)-Ureidoglycolate -> CO2 + Glyoxylate + 2 Ammonium  (cytosol)

Genes: WP_058441075.1, WP_058441974.1, WP_058440323.1, WP_058440155.1, WP_058440500.1, WP_058443203.1

Subsystem: Nitrogen metabolism